Thiamine metabolism - Nitrosopumilus zosterae
KEGG pathway nzt00730
Organism: Nitrosopumilus zosterae (Prokaryotes > Archaea > Nitrososphaerota > Nitrosopumilus)
The steps and any description are KEGG's general ones. This genome's genes are matched to them by orthology.
Class: Metabolism > Metabolism of cofactors and vitamins

Thiamine biosynthesis, archaea, AIR (+ NAD+) => TMP/TPP (module M00896, complete in this genome):
1. Glycine + NAD+ => ADP-5-ethyl-4-methylthiazole-2-carboxylate. NAD+ + Glycine + Hydrogen sulfide <=> Nicotinamide + ADP-5-ethyl-4-methylthiazole-2-carboxylate + 3 H2O (R12026, EC 2.4.2.59). Catalysed by sulfide-dependent adenosine diphosphate thiazole synthase: NZOSNM25_001293.
2. ADP-5-ethyl-4-methylthiazole-2-carboxylate => 2-(2-Carboxy-4-methylthiazol-5-yl)ethyl phosphate. Reaction R10711. No gene is listed for this step.
3. New starting compound: Aminoimidazole ribotide => 4-Amino-2-methyl-5-(phosphooxymethyl)pyrimidine. Aminoimidazole ribotide + S-Adenosyl-L-methionine <=> 4-Amino-2-methyl-5-(phosphooxymethyl)pyrimidine + 5'-Deoxyadenosine + L-Methionine + Formate + CO (R03472, EC 4.1.99.17). Catalysed by phosphomethylpyrimidine synthase: NZOSNM25_001469.
4. 4-Amino-2-methyl-5-(phosphooxymethyl)pyrimidine => 4-Amino-5-hydroxymethyl-2-methylpyrimidine diphosphate. ATP + 4-Amino-2-methyl-5-(phosphooxymethyl)pyrimidine <=> ADP + 4-Amino-5-hydroxymethyl-2-methylpyrimidine diphosphate (R04509, EC 2.7.4.7). Catalysed by hydroxymethylpyrimidine kinase / phosphomethylpyrimidine kinase / thiamine-phosphate diphosphorylase: NZOSNM25_001471.
5. 4-Amino-5-hydroxymethyl-2-methylpyrimidine diphosphate + 2-(2-Carboxy-4-methylthiazol-5-yl)ethyl phosphate => Thiamin monophosphate. 4-Amino-5-hydroxymethyl-2-methylpyrimidine diphosphate + 2-(2-Carboxy-4-methylthiazol-5-yl)ethyl phosphate <=> Thiamin monophosphate + Diphosphate + CO2 (R10712, EC 2.5.1.3). Catalysed by hydroxymethylpyrimidine kinase / phosphomethylpyrimidine kinase / thiamine-phosphate diphosphorylase: NZOSNM25_001471.
6. Thiamin monophosphate => Thiamin diphosphate. ATP + Thiamin monophosphate <=> ADP + Thiamin diphosphate (R00617, EC 2.7.4.16). Catalysed by thiamine-monophosphate kinase: NZOSNM25_000334.

Thiamine salvage pathway, HMP/HET => TMP (module M00899, partly present):
1. 5-(2-Hydroxyethyl)-4-methylthiazole => 4-Methyl-5-(2-phosphooxyethyl)thiazole. Reaction R04448. No gene is listed for this step.
2. New starting compound: 4-Amino-5-hydroxymethyl-2-methylpyrimidine => 4-Amino-2-methyl-5-(phosphooxymethyl)pyrimidine. ATP + 4-Amino-5-hydroxymethyl-2-methylpyrimidine <=> ADP + 4-Amino-2-methyl-5-(phosphooxymethyl)pyrimidine (R03471, EC 2.7.1.49). Catalysed by hydroxymethylpyrimidine kinase / phosphomethylpyrimidine kinase / thiamine-phosphate diphosphorylase: NZOSNM25_001471.
3. 4-Amino-2-methyl-5-(phosphooxymethyl)pyrimidine => 4-Amino-5-hydroxymethyl-2-methylpyrimidine diphosphate. Reaction R04509 (NZOSNM25_001471), as in step 4 of module M00896.
4. 4-Amino-5-hydroxymethyl-2-methylpyrimidine diphosphate + 4-Methyl-5-(2-phosphooxyethyl)thiazole => Thiamin monophosphate. 4-Amino-5-hydroxymethyl-2-methylpyrimidine diphosphate + 4-Methyl-5-(2-phosphooxyethyl)thiazole <=> Diphosphate + Thiamin monophosphate (R03223, EC 2.5.1.3). Catalysed by hydroxymethylpyrimidine kinase / phosphomethylpyrimidine kinase / thiamine-phosphate diphosphorylase: NZOSNM25_001471.

Further reactions:
Thiamin diphosphate => Thiamin triphosphate. Thiamin diphosphate + ADP <=> Thiamin triphosphate + AMP (R11319, EC 2.7.4.3). Catalysed by adenylate kinase: NZOSNM25_001635.
[Enzyme]-cysteine + L-Cysteine => [Enzyme]-S-sulfanylcysteine. [Enzyme]-cysteine + L-Cysteine <=> [Enzyme]-S-sulfanylcysteine + L-Alanine (R07460, EC 2.8.1.7). Catalysed by cysteine desulfurase: NZOSNM25_001701.

Modules complete in this genome:
Thiamine biosynthesis, archaea, AIR (+ NAD+) => TMP/TPP (M00896)
